FMN biosynthesis in Solitalea koreensis

Class: Cofactor biosynthesis. Proteins placed by automatic annotation (unreviewed entries).

Sub-pathway: FMN from riboflavin (ATP route)
Step 1 of 1: riboflavin kinase (EC 2.7.1.26); FAD synthase (EC 2.7.7.2). Genes: SAMN06265350_101141 (A0A521AGH3)
  riboflavin + ATP = FMN + ADP + H(+) [RHEA:14357]
  FMN + ATP + H(+) = FAD + diphosphate [RHEA:17237]
